Metabolic network rhea_EMENI of Emericella nidulans (strain FGSC A4 / ATCC 38163 / CBS 112.46 / NRRL 194 / M139) (Aspergillus nidulans): one group of reactions.

- phosphogluconate dehydrogenase (NADP(+)-dependent, decarboxylating): NADP(+) + 6-phospho-D-gluconate <=> NADPH + CO2 + D-ribulose 5-phosphate [generic compartment 1]. Genes: AN10233
- homoserine dehydrogenase: NADP(+) + L-homoserine <=> NADPH + H(+) + L-aspartate 4-semialdehyde [generic compartment 1]. Genes: AN2882
- homoserine dehydrogenase: NADH + H(+) + L-aspartate 4-semialdehyde <=> NAD(+) + L-homoserine [generic compartment 1]. Genes: AN2882
- shikimate dehydrogenase (NADP(+)): NADP(+) + shikimate <=> NADPH + H(+) + 3-dehydroshikimate [generic compartment 1]. Genes: AN0708
- D-xylose reductase [NAD(P)H]: NADH + D-xylose + H(+) <=> NAD(+) + xylitol [generic compartment 1]. Genes: AN0423
- norsolorinic acid ketoreductase: norsolorinic acid + NADPH + H(+) <=> NADP(+) + (1'S)-averantin [generic compartment 1]. Genes: AN7821
- hydroxymethylglutaryl-CoA reductase (NADPH): (3S)-3-hydroxy-3-methylglutaryl-CoA + 2 NADPH + 2 H(+) <=> CoA + (R)-mevalonate + 2 NADP(+) [generic compartment 1]. Genes: ANIA_01593
- quinate/shikimate dehydrogenase (NAD(+)): L-quinate + NAD(+) <=> NADH + H(+) + 3-dehydroquinate [generic compartment 1]. Genes: AN1137
- D-xylose reductase [NAD(P)H]: D-xylose + NADPH + H(+) <=> NADP(+) + xylitol [generic compartment 1]. Genes: AN0423
- alcohol dehydrogenase: NADH + an aldehyde <=> NAD(+) + a primary alcohol [generic compartment 1]. Genes: AN8979 or AN3741 or AN2286 or AN9232
- alcohol dehydrogenase: a secondary alcohol + NAD(+) <=> NADH + a ketone [generic compartment 1]. Genes: AN8979 or AN3741 or AN2286 or AN9232
- 3-oxoacyl-[acyl-carrier-protein] reductase: a 3-oxoacyl-[ACP] + NADPH <=> a (3R)-hydroxyacyl-[ACP] + NADP(+) [generic compartment 1]. Genes: ANIA_07880 or AN3380 or AN7815
- very-long-chain 3-oxoacyl-CoA reductase: NADP(+) + a (3R)-3-hydroxyacyl-CoA <=> NADPH + a very-long-chain 3-oxoacyl-CoA [generic compartment 1]. Genes: AN5861
- 5'-hydroxyaverantin dehydrogenase: NADH + H(+) + (S)-5'-oxoaverantin <=> NAD(+) + (1'S,5'S)-5'-hydroxyaverantin [generic compartment 1]. Genes: AN7817
- 5'-hydroxyaverantin dehydrogenase: NADH + 2 H(+) + (S)-5'-oxoaverantin <=> NAD(+) + (1'S,5'R)-5'-hydroxyaverantin [generic compartment 1]. Genes: AN7817
- 3-dehydrosphinganine reductase: sphinganine + NADP(+) <=> NADPH + H(+) + 3-oxosphinganine [generic compartment 1]. Genes: AN1165
- mannitol 2-dehydrogenase: NADH + D-fructose + H(+) <=> D-mannitol + NAD(+) [generic compartment 1]. Genes: AN2815
- D-xylulose reductase: NADH + D-xylulose + H(+) <=> NAD(+) + xylitol [generic compartment 1]. Genes: AN9064
- pyranose oxidase: 2-Dehydro-D-glucose + H2O2 <=> D-glucose + O2 [generic compartment 1]. Genes: AN5281
- mannitol-1-phosphate 5-dehydrogenase: beta-D-fructose 6-phosphate + NADH + H(+) <=> D-mannitol 1-phosphate + NAD(+) [generic compartment 1]. Genes: AN5975
- glucose-6-phosphate dehydrogenase (NADP(+)): 6-phospho-D-glucono-1,5-lactone + NADPH + H(+) <=> D-glucose 6-phosphate + NADP(+) [generic compartment 1]. Genes: AN2981

Group: Oxidoreductases: acting on the CH-OH group of donors (EC 1.1)
